Heme O biosynthesis in Alkalihalophilus marmarensis DSM 21297

Class: Porphyrin-containing compound metabolism. Proteins placed by automatic annotation (unreviewed entries).

Sub-pathway: heme O from protoheme
Step 1 of 1: heme o synthase (EC 2.5.1.141). Genes: ctaB (A33I_13090, U6SN95)
  heme b + (2E,6E)-farnesyl diphosphate + H2O = Fe(II)-heme o + diphosphate [RHEA:28070]
